Organism: Digitaria exilis
Source: MapMan bin assignment (PLAZA 5.0)

Genes assigned to this bin (2):
- Dexi4A01G0003860
- Dexi4B01G0003970

MapMan bin: Phytohormone action > strigolactone > perception and signal transduction > signal transducer (MAX2)
Identifier: 11.9.2.2
Parent bin: Phytohormone action > strigolactone > perception and signal transduction
